Iron-sulfur cluster biosynthesis in Methanohalophilus mahii DSM 5219

Class: Cofactor biosynthesis. Proteins placed by automatic annotation (unreviewed entries).

Member: cysteine desulfurase (EC 2.8.1.7). Genes: iscS (Mmah_0382, D5E9R3)
  (sulfur carrier)-H + L-cysteine = (sulfur carrier)-SH + L-alanine [RHEA:43892]
